A KEGG organism pathway
Organism: Petrocella atlantisensis (Prokaryotes > Bacteria > Clostridia > Petrocella)
Projected from a reference pathway through KEGG orthologs, so not all of it need apply to this organism.

Interactions and regulation (reference wiring, genes placed by orthology):
Key: -> activation, -| inhibition, => induced expression, =| repressed expression, --- binding, -+- dissociation, ..> indirect effect, -/- lost interaction, ... state change.
Vancomycin is linked to PATL70BA_1918 [vanSB] (relation type not given)

Genes:
mraY (PATL70BA_0486): phospho-N-acetylmuramoyl-pentapeptide undecaprenyl phosphate (C55P) transferase [K01000; EC 2.7.8.13]
alr (PATL70BA_3290): Alanine racemase [K01775; EC 5.1.1.1]
ddl (PATL70BA_3035): D-alanine--D-alanine ligase [K01921; EC 6.3.2.4]
ddlA (PATL70BA_3151): D-alanine--D-alanine ligase A [K01921; EC 6.3.2.4]
murF (PATL70BA_0487): UDP-N-acetylmuramoyl-tripeptide--D-alanyl-D-alanine ligase [K01929; EC 6.3.2.10]
murG (PATL70BA_1654): UDP-N-acetylglucosamine--N-acetylmuramyl-(pentapeptide) pyrophosphoryl-undecaprenol N-acetylglucosamine transferase [K02563; EC 2.4.1.227]
PATL70BA_2537: Peptidase M15 [K07260; EC 3.4.17.14]
PATL70BA_1918: conserved protein of unknown function [K18345; EC 2.7.13.3]

The pathway described above: Vancomycin resistance - Petrocella atlantisensis
KEGG pathway cbar01502
Class: Human Diseases > Drug resistance: antimicrobial

Vancomycin (VCM) is a glycopeptide antibiotic agent that inhibits the synthesis of peptidolgycan in the production of bacterial cell walls. It is active in most Gram-positive bacteria and acts by binding to the D-Ala-D-Ala C-terminus of pentapeptide, thus blocking the addition of subunits to the peptidoglycan backbone. The resistance to VCM was first described among enterococci in the late 1980s in Europe. Subsequently, vancomycin-resistant enteococci (VRE) have been observed in many countries. The genes encoding resistance are carried on plasmids that can tranfer themselves from cell to cell and on tranponsons that can jump from plamids to the chromosome. Up to now, at least six resistance operon types are characterized, namely VanA, VanB, VanC, VanD, VanE and VanG. The VanA and VanB operons are detected on plasmids or in the chromosome, whereas the rest are found in the chromosome. In addition, Streptomyces, which is non-pathogenic, non-glycopeptide-producing actinomycete, also shows high-level resistance to VCM. In Streptomyces, novel genes (vanK and vanJ) are characterized with no counterparts found in the resistance clusters of pathogenic bacteria. The expression of vancomycin resistance pathway is induced by the VanS-VanR two component system, and D-Ala-D-Lac or D-Ala-D-Ser dipsipeptides are formed in place of D-Ala-D-Ala dipeptide. Thus, VCM cannot bind to pentadepsipeptide[D-Lac] or pentadepsipeptide[D-Ser]. The D-Ala-D-Lac variation shows high levels of resistance to VCM, especially in VanA type, wheras the D-Ala-D-Ser variation shows low levels of resistance. The modified pepidoglycan can interact with cross-linking enzymes (PBPs), thus cell wall is successfully formed.
